Organism: Lactuca sativa
Source: MapMan bin assignment (PLAZA 5.0)

Catalytic component PP4c (1):
Lsat_1_v5_gn_5_2721

Regulatory component PP4R2L (2):
Lsat_1_v5_gn_3_37940, Lsat_1_v5_gn_5_27580

Regulatory component PP4R3 (3):
Lsat_1_v5_gn_1_109660, Lsat_1_v5_gn_1_43901, Lsat_1_v5_gn_6_114340

MapMan bin: Protein modification > phosphorylation > protein serine/threonine phosphatase superfamily > PPP Fe-Zn-dependent phosphatase families > PP4-class phosphatase complex
Identifier: 18.4.25.1.3
Parent bin: Protein modification > phosphorylation > protein serine/threonine phosphatase superfamily > PPP Fe-Zn-dependent phosphatase families
Child terms with annotated genes: Protein modification > phosphorylation > protein serine/threonine phosphatase superfamily > PPP Fe-Zn-dependent phosphatase families > PP4-class phosphatase complex > catalytic component PP4c (1); Protein modification > phosphorylation > protein serine/threonine phosphatase superfamily > PPP Fe-Zn-dependent phosphatase families > PP4-class phosphatase complex > regulatory component PP4R2L (2); Protein modification > phosphorylation > protein serine/threonine phosphatase superfamily > PPP Fe-Zn-dependent phosphatase families > PP4-class phosphatase complex > regulatory component PP4R3 (3)
